L-proline biosynthesis in Enorma massiliensis

Class: Amino-acid biosynthesis. Proteins placed by automatic annotation (unreviewed entries).

Sub-pathway: L-glutamate 5-semialdehyde from L-glutamate
Step 1 of 2: glutamate 5-kinase (EC 2.7.2.11). Genes: proB (B5G21_03350, A0A1Y3U4N9)
  L-glutamate + ATP = L-glutamyl 5-phosphate + ADP [RHEA:14877]
Step 2 of 2: glutamate-5-semialdehyde dehydrogenase (EC 1.2.1.41). Genes: proA (B5G21_03335, A0A1Y3U4N2)
  L-glutamate 5-semialdehyde + phosphate + NADP(+) = L-glutamyl 5-phosphate + NADPH + H(+) [RHEA:19541]

Sub-pathway: L-proline from L-glutamate 5-semialdehyde
Step 1 of 1: pyrroline-5-carboxylate reductase (EC 1.5.1.2). Genes: proC (B5G21_05725, A0A1Y3U7G7)
  L-proline + NAD(+) = (S)-1-pyrroline-5-carboxylate + NADH + 2 H(+) [RHEA:14105]
  L-proline + NADP(+) = (S)-1-pyrroline-5-carboxylate + NADPH + 2 H(+) [RHEA:14109]
